Pyrimidine catabolism in Sphingomonas paucimobilis HER1398
Subsystem of AGORA2 Sphingomonas paucimobilis HER1398, a genome-scale metabolic model of Sphingomonas paucimobilis HER1398, version 2.01. It holds 14 reactions and 13 genes.

reaction | equation | compartment | EC | gene rule | PMID
CSND: Cytosine Deaminase | cytosine + H2O + H+ -> Ammonium + uracil | cytosol | 3.5.4.1 | g.210585.CDS.4020 | -
DCTPAH: dCTP aminohydrolase (dUMP-forming) | dCTP + 2 H2O -> dUMP + Ammonium + Diphosphate | cytosol | - | g.210585.CDS.2018 | -
NTD1: 5-Nucleotidase (dUMP) | dUMP + H2O -> Deoxyuridine + phosphate | cytosol | 3.1.3.5, 3.1.3.89 | (g.210585.CDS.4008 or g.210585.CDS.4358) or g.210585.CDS.1839 | -
DHPM1: Dihydropyrimidinase (5, 6-Dihydrouracil) | 5,6-dihydrouracil + H2O -> N-carbamoyl-beta-alaninate + H+ | cytosol | 3.5.2.2 | g.210585.CDS.2014 or g.210585.CDS.4158 or g.210585.CDS.2997 or g.210585.CDS.1583 or g.210585.CDS.312 | -
DHPM2: Dihydropyrimidinase (Dihydrothymine) | 5,6-dihydrothymine + H2O -> 3-Ureidoisobutyrate + H+ | cytosol | 3.5.2.2 | g.210585.CDS.4158 or g.210585.CDS.2997 or g.210585.CDS.1583 or g.210585.CDS.312 or g.210585.CDS.2014 | -
DUTPDP: DUTP Diphosphatase | dUTP + H2O -> dUMP + H+ + Diphosphate | cytosol | 3.6.1.-, 3.6.1.23, 3.6.1.9 | g.210585.CDS.2771 | -
MCSNAH1r: 5-Methylcytosine aminohydrolase | 5-Methylcytosine + H2O + H+ -> Ammonium + Thymine | cytosol | 3.5.4.1 | g.210585.CDS.4020 | -
NTD3: 5-Nucleotidase (dCMP) | dCMP + H2O -> Deoxycytidine + phosphate | cytosol | 3.1.3.5, 3.1.3.89 | g.210585.CDS.4008 or g.210585.CDS.4358 | -
DCYTD: Deoxycytidine Deaminase | Deoxycytidine + H2O + H+ -> Deoxyuridine + Ammonium | cytosol | 3.5.4.5 | g.210585.CDS.2018 or g.210585.CDS.4209 | -
NTD4: 5-Nucleotidase (CMP) | CMP + H2O -> Cytidine + phosphate | cytosol | 3.1.3.5, 3.1.3.91 | g.210585.CDS.4358 or g.210585.CDS.4008 | -
CYTD: Cytidine Deaminase | Cytidine + H2O + H+ -> Ammonium + Uridine | cytosol | 3.5.4.5 | g.210585.CDS.2018 or g.210585.CDS.4209 | -
NTD5: 5-Nucleotidase (dTMP) | dTMP + H2O -> phosphate + Thymidine | cytosol | 3.1.3.35, 3.1.3.5, 3.1.3.89 | g.210585.CDS.4008 or g.210585.CDS.4358 | -
UP4GH: P1,P4-Bis(5-nucleosyl)-tetraphosphate nucleotidohydrolase | H2O + P1,P4-Bis(5-uridyl) tetraphosphate; UppppU <-> 2 H+ + UMP + UTP | cytosol | 3.6.1.17 | g.210585.CDS.2324 | -
NTD2: 5-Nucleotidase (UMP) | H2O + UMP -> phosphate + Uridine | cytosol | 3.1.3.5 | g.210585.CDS.4358 or g.210585.CDS.4008 | -